AGORA2 Brevundimonas diminuta 470 4: Folate metabolism
Organism: Brevundimonas diminuta 470 4
30 reactions and 27 genes.

- chorismate + L-glutamine -> 4-amino-4-deoxychorismate + L-glutamate in the cytosol. 4-amino-4-deoxychorismate synthase (EC 2.6.1.85), encoded by 1035191.3.1133_21.peg or 1035191.3.305_22.peg.
- 4-amino-4-deoxychorismate -> 4-Aminobenzoate + H+ + Pyruvate in the cytosol. 4-aminobenzoate synthase (EC 4.1.3.38), encoded by 1035191.3.1024.peg.
- 2-Amino-4-hydroxy-6-hydroxymethyl-7,8-dihydropteridine + 4-Aminobenzoate -> Dihydropteroate + H2O in the cytosol. dihydropteroate synthase (EC 2.5.1.15), encoded by g.29103.CDS.908.
- ATP + Dihydropteroate + L-glutamate -> ADP + 7,8-Dihydrofolate + H+ + phosphate in the cytosol. dihydrofolate synthase (EC 6.3.2.12), encoded by 1035191.3.2579_11_19.peg.
- 7,8-Dihydrofolate + NADP+ <-> Folate + NADPH in the cytosol. dihydrofolate reductase (EC 1.5.1.3), encoded by g.29103.CDS.1880 or g.29103.CDS.1654.
- 7,8-Dihydrofolate + H+ + NADPH <-> NADP+ + 5,6,7,8-Tetrahydrofolate in the cytosol. Dihydrofolate Reductase (EC 1.5.1.3), encoded by 1035191.3.1396_12.peg.
- ATP + 4 L-glutamate + 5,6,7,8-Tetrahydrofolate -> pentaglutamyl folate (THF) + ADP + 3 H2O + H+ + phosphate in the cytosol. Folylpolyglutamate Synthetase (EC 6.3.2.17), encoded by 1035191.3.peg.2579.
- ATP + L-glutamate + 5,6,7,8-Tetrahydrofolate -> ADP + H+ + phosphate + Tetrahydrofolyl-[Glu](2) in the cytosol. TetrahydrofolateL-glutamate gamma-ligase (ADP-forming) (EC 6.3.2.17), encoded by 1035191.3.2579_11_19.peg.
- 5-Formiminotetrahydrofolate + L-glutamate <-> N-Formimidoyl-L-glutamate + H+ + 5,6,7,8-Tetrahydrofolate in the cytosol. Glutamate formiminotransferase (EC 2.1.2.5) @ Glutamate formyltransferase, encoded by g.29103.CDS.1462.
- Glycine + NAD+ + 5,6,7,8-Tetrahydrofolate -> CO2 + 5,10-Methylenetetrahydrofolate + NADH + Ammonium in the cytosol. Glycine Cleavage System (EC 2.1.2.10), encoded by g.29103.CDS.1632.
- 5-Methyltetrahydrofolate + NADP+ <-> 2 H+ + 5,10-Methylenetetrahydrofolate + NADPH in the cytosol. methylenetetrahydrofolate reductase NADPH2 (EC 1.5.1.20), encoded by g.29103.CDS.755.
- 5,10-Methylenetetrahydrofolate + NADP+ <-> 5,10-Methenyltetrahydrofolate + NADPH in the cytosol. Methylenetetrahydrofolate Dehydrogenase (NADP) (EC 1.5.1.5), encoded by g.29103.CDS.2196 and g.29103.CDS.2196.
- 5-formyltetrahydrofolate(2-) + H+ <-> H2O + 5,10-Methenyltetrahydrofolate in the cytosol. aminomethyltransferase, encoded by g.29103.CDS.1632.
- H2O + 5,10-Methenyltetrahydrofolate <-> 10-Formyltetrahydrofolate + H+ in the cytosol. Methenyltetrahydrofolate Cyclohydrolase (EC 3.5.4.9), encoded by (g.29103.CDS.2196 and g.29103.CDS.2196) or g.29103.CDS.29.
- 10-Formyltetrahydrofolate + ATP + 4 L-glutamate -> 10-formyltetrahydrofolate-[Glu](5) + ADP + 3 H2O + H+ + phosphate in the cytosol. Folylpolyglutamate Synthetase (10Fthf) (EC 6.3.2.17), encoded by g.29103.CDS.2190 and g.29103.CDS.2190.
- 4-Aminobenzoate + 6-hydroxymethyl-dihydropterin pyrophosphate -> Dihydropteroate + Diphosphate in the cytosol. dihydropteroate synthase (EC 2.5.1.15), encoded by 1035191.3.peg.551.
- 2-Amino-4-hydroxy-6-hydroxymethyl-7,8-dihydropteridine diphosphate + 4-Aminobenzoate -> Dihydropteroate + Diphosphate in the cytosol. dihydropteroate synthase (EC 2.5.1.15), encoded by 1035191.3.551.peg.
- 7,8-dihydroneopterin 3-triphosphate(4-) + 3 H2O -> Dihydroneopterin + 2 H+ + 3 phosphate in the cytosol. alkaline phosphatase (Dihydroneopterin) (EC 3.1.3.1), encoded by g.29103.CDS.3045 or g.29103.CDS.763.
- Dihydroneopterin -> 2-Amino-4-hydroxy-6-hydroxymethyl-7,8-dihydropteridine + glycolaldehyde in the cytosol. dihydroneopterin aldolase (EC 4.1.2.25), encoded by 1035191.3.1913_7.peg.
- 2-Amino-4-hydroxy-6-hydroxymethyl-7,8-dihydropteridine + ATP -> 2-Amino-4-hydroxy-6-hydroxymethyl-7,8-dihydropteridine diphosphate + AMP + H+ in the cytosol. 2-amino-4-hydroxy-6-hydroxymethyldihydropteridine diphosphokinase (EC 2.7.6.3), encoded by 1035191.3.2102.peg.
- Dihydroneopterin -> 6-hydroxymethyl dihydropterin + glycolaldehyde in the cytosol. dihydroneopterin aldolase (EC 4.1.2.25), encoded by 1035191.3.peg.1913.
- 6-hydroxymethyl dihydropterin + ATP -> 6-hydroxymethyl-dihydropterin pyrophosphate + AMP + H+ in the cytosol. 6-hydroxymethyl-dihydropterin pyrophosphokinase (EC 2.7.6.3), encoded by 1035191.3.peg.2102.
- meso-2,6-Diaminoheptanedioate + H2O + NADP+ <-> H+ + L-2-Amino-6-oxopimelate + NADPH + Ammonium in the cytosol. Meso-diaminopimelate D-dehydrogenase (EC 1.4.1.16), encoded by 1035191.3.2343.peg.
- 7,8-dihydroneopterin 3-triphosphate(4-) + H2O -> Dihydroneopterin monophosphate + H+ + Diphosphate in the cytosol. Dihydroneopterin triphosphate pyrophosphatase (EC 3.6.1.-), no gene assigned.
- Dihydroneopterin monophosphate + H2O -> Dihydroneopterin + phosphate in the cytosol. Dihydroneopterin monophosphate dephosphorylase (EC 3.6.1.-), no gene assigned.
- 5-formyltetrahydrofolate(2-) + ATP -> ADP + 5,10-Methenyltetrahydrofolate + phosphate in the cytosol. 5-Formethyltetrahydrofolate Cyclo-Ligase (EC 6.3.3.2), encoded by g.29103.CDS.2169.
- GTP + H2O -> Formamidopyrimidine nucleoside triphosphate in the cytosol. GTP 7, 8-8, 9-Dihydrolase (EC 3.5.4.16), encoded by g.29103.CDS.446 or g.29103.CDS.549.
- Formamidopyrimidine nucleoside triphosphate + H2O -> 2,5-Diaminopyrimidine nucleoside triphosphate + Formate + H+ in the cytosol. Formamidopyrimidine Nucleoside Triphosphate 7, 8-8, 9-Dihydrolase (EC 3.5.4.16), encoded by g.29103.CDS.446 or g.29103.CDS.549.
- 2,5-Diaminopyrimidine nucleoside triphosphate -> 2,5-Diamino-6-(5-triphosphoryl-3,4-trihydroxy-2-oxopentyl)- amino-4-oxopyrimidine in the cytosol. GTP 7, 8-8, 9-Dihydrolase (EC 3.5.4.16), encoded by g.29103.CDS.549 or g.29103.CDS.446.
- 7,8-dihydroneopterin 3-triphosphate(4-) + H2O -> 2,5-Diamino-6-(5-triphosphoryl-3,4-trihydroxy-2-oxopentyl)- amino-4-oxopyrimidine in the cytosol. 2-Amino-4-Hydroxy-6- (Erythro-1, 2, 3-Trihydroxypropyl) Dihydropteridine Triphosphate 7, 8-8, 9-Dihydrolase (EC 3.5.4.16), encoded by g.29103.CDS.549 or g.29103.CDS.446.